A KEGG organism pathway
Organism: Microcaecilia unicolor (Eukaryotes > Animals > Amphibians > Gymnophiona)
Derived from the reference map by orthology, which does not show that the pathway is active here.

Reaction sequence 1:
1. D-Galactose <=> alpha-D-Galactose (R10619, EC 5.1.3.3). Catalysed by aldose 1-epimerase: GALM (115465652).
2. alpha-D-Galactose => alpha-D-Galactose 1-phosphate. ATP + alpha-D-Galactose <=> ADP + alpha-D-Galactose 1-phosphate (R01092, EC 2.7.1.6). Catalysed by galactokinase: GALK1 (115473362).
3. alpha-D-Galactose 1-phosphate + UDP-glucose <=> UDP-alpha-D-galactose + D-Glucose 1-phosphate. UDP-glucose + alpha-D-Galactose 1-phosphate <=> D-Glucose 1-phosphate + UDP-alpha-D-galactose (R00955, EC 2.7.7.12). Catalysed by UDPglucose--hexose-1-phosphate uridylyltransferase: GALT (115461828).
4. UDP-alpha-D-galactose <=> UDP-glucose. UDP-glucose <=> UDP-alpha-D-galactose (R00291, EC 5.1.3.2). Catalysed by UDP-glucose 4-epimerase: GALE (115480335).

Further reactions:
- D-Galactose <=> Galactitol. D-Galactose + NADH + H+ <=> Galactitol + NAD+ (R01093, EC 1.1.1.21). Catalysed by aldehyde reductase: 115477691.
- D-Tagatose 6-phosphate <=> D-Tagatose 1,6-bisphosphate. D-Tagatose 6-phosphate + ATP <=> D-Tagatose 1,6-bisphosphate + ADP (R03236, EC 2.7.1.11). Catalysed by 6-phosphofructokinase 1: 115466761, PFKP (115467157).
- D-Tagatose 6-phosphate <=> D-Tagatose 1,6-bisphosphate. CTP + D-Tagatose 6-phosphate <=> CDP + D-Tagatose 1,6-bisphosphate (R03237, EC 2.7.1.11). Catalysed by 6-phosphofructokinase 1: 115466761, PFKP.
- D-Tagatose 6-phosphate <=> D-Tagatose 1,6-bisphosphate. UTP + D-Tagatose 6-phosphate <=> UDP + D-Tagatose 1,6-bisphosphate (R03238, EC 2.7.1.11). Catalysed by 6-phosphofructokinase 1: 115466761, PFKP.
- D-Tagatose 6-phosphate <=> D-Tagatose 1,6-bisphosphate. ITP + D-Tagatose 6-phosphate <=> IDP + D-Tagatose 1,6-bisphosphate (R03239, EC 2.7.1.11). Catalysed by 6-phosphofructokinase 1: 115466761, PFKP.
- D-Galactose <=> Galactitol. D-Galactose + NADPH + H+ <=> Galactitol + NADP+ (R01095, EC 1.1.1.21). Catalysed by aldehyde reductase: 115477691.
- UDP-alpha-D-galactose => Lactose. UDP-alpha-D-galactose + D-Glucose <=> UDP + Lactose (R00503, EC 2.4.1.22). Catalysed by beta-1,4-galactosyltransferase 1: B4GALT1 (115463633); beta-1,4-galactosyltransferase 2: 115471760, 115472011.
- Lactose => alpha-D-Glucose + D-Galactose. Lactose + H2O <=> alpha-D-Glucose + D-Galactose (R01678, EC 3.2.1.108, 3.2.1.23). Catalysed by lactase-phlorizin hydrolase: LCT (115475128); beta-galactosidase: 115473996.
- alpha-D-Glucose <=> alpha-D-Glucose 6-phosphate. ATP + alpha-D-Glucose <=> ADP + alpha-D-Glucose 6-phosphate (R01786, EC 2.7.1.1, 2.7.1.2). Catalysed by hexokinase: 115469296, 115470187, 115471270, 115471271, HK3 (115476013); glucokinase: GCK (115469274).
- alpha-D-Glucose 6-phosphate <=> alpha-D-Glucose. alpha-D-Glucose 6-phosphate + H2O <=> alpha-D-Glucose + Orthophosphate (R01788, EC 3.1.3.9). Catalysed by glucose-6-phosphatase: 115481568, G6PC3 (115481655), 115481674.
- alpha-D-Galactosyl-(1->3)-1D-myo-inositol <=> D-Galactose + myo-Inositol. alpha-D-Galactosyl-(1->3)-1D-myo-inositol + H2O <=> myo-Inositol + D-Galactose (R01194, EC 3.2.1.22). Catalysed by alpha-galactosidase: GLA (115474272).
- Raffinose => Sucrose. Raffinose + H2O <=> D-Galactose + Sucrose (R01103, EC 3.2.1.22). Catalysed by alpha-galactosidase: GLA.
- Sucrose => D-Glucose + D-Fructose. Sucrose + H2O <=> D-Fructose + D-Glucose (R00801, EC 3.2.1.20). Catalysed by maltase-glucoamylase: SI (115478812); lysosomal alpha-glucosidase: GAA (115473552), 115475533, 115475960; neutral alpha-glucosidase C: GANC (115477504).
- Melibiose => D-Galactose + D-Glucose. Melibiose + H2O <=> D-Galactose + D-Glucose (R01101, EC 3.2.1.22). Catalysed by alpha-galactosidase: GLA.
- Stachyose => D-Galactose + Raffinose. Stachyose + H2O <=> Raffinose + D-Galactose (R03634, EC 3.2.1.22). Catalysed by alpha-galactosidase: GLA.
- D-Gal alpha 1->6D-Gal alpha 1->6D-Glucose => Melibiose + D-Galactose. D-Gal alpha 1->6D-Gal alpha 1->6D-Glucose + H2O <=> D-Galactose + Melibiose (R05549, EC 3.2.1.22). Catalysed by alpha-galactosidase: GLA.
- D-Glucose 1-phosphate <=> UDP-glucose. UTP + D-Glucose 1-phosphate <=> Diphosphate + UDP-glucose (R00289, EC 2.7.7.9). Catalysed by UTP--glucose-1-phosphate uridylyltransferase: UGP2 (115465584), 115480842.
- D-Glucose 1-phosphate <=> alpha-D-Glucose 6-phosphate (R00959, EC 5.4.2.2). Catalysed by phosphoglucomutase: PGM1 (115472669); phosphoglucomutase / phosphopentomutase: 115461465, 115461467.
- 3-beta-D-Galactosyl-sn-glycerol <=> Glycerol + D-Galactose. 3-beta-D-Galactosyl-sn-glycerol + H2O <=> D-Galactose + Glycerol (R01104, EC 3.2.1.22). Catalysed by alpha-galactosidase: GLA.
- Epimelibiose <=> D-Mannose + D-Galactose. Epimelibiose + H2O <=> D-Mannose + D-Galactose (R01329, EC 3.2.1.22). Catalysed by alpha-galactosidase: GLA.
- Melibiitol <=> D-Sorbitol + D-Galactose. Melibiitol + H2O <=> D-Sorbitol + D-Galactose (R02926, EC 3.2.1.22). Catalysed by alpha-galactosidase: GLA.

Name of this pathway: Galactose metabolism - Microcaecilia unicolor
KEGG pathway muo00052
Class: Metabolism > Carbohydrate metabolism

Modules complete in this genome:
- Galactose degradation, Leloir pathway, galactose => alpha-D-glucose-1P (M00632)
- UDP-Gal biosynthesis, Gal => UDP-Gal (M00554)
